Organism: Sphingobium cupriresistens LL01. Proteins placed by automatic annotation (unreviewed entries).

Sub-pathway: L-cysteine from L-serine
Step 2 of 2: cysteine synthase (EC 2.5.1.47). Genes: V473_13780 (A0A0J7XW33)
  O-acetyl-L-serine + hydrogen sulfide = L-cysteine + acetate [RHEA:14829]

Pathway: L-cysteine biosynthesis (amino-acid biosynthesis) in Sphingobium cupriresistens LL01.
